EMBL GEMs Bacillus plakortidis DSM 19153: Murein Biosynthesis
Organism: Bacillus plakortidis DSM 19153
11 reactions and 6 genes.
The model file names no subsystems; reactions are grouped by the subsystem or pathway that their identifiers have in BiGG, VMH, KEGG or MetaCyc, so a group may be only a fragment of its pathway.

1. Murein D,D-carboxypeptidase (murein5p3p) (periplasm), EC 3.4.16.4
   H2O + Two linked disacharide pentapeptide and tripeptide murein units (uncrosslinked, middle of chain) → D-Alanine + Two linked disacharide tetrapeptide and tripeptide murein units (uncrosslinked, middle of chain)  (periplasm)
   Genes: WP_055736680.1 or WP_055737769.1

2. Murein polymerizing transglycosylase
   2 Undecaprenyl-diphospho-N-acetylmuramoyl-(N-acetylglucosamine)-L-ala-D-glu-meso-2,6-diaminopimeloyl-D-ala-D-ala [cytosol] → 2 H+ [cytosol] + 2 Undecaprenyl diphosphate [cytosol] + Two linked disacharide pentapeptide murein units (uncrosslinked, middle of chain) [periplasm]
   Genes: WP_055735456.1 or WP_055735823.1 or WP_078440194.1

3. Murein crosslinking transpeptidase 1A:(A2pm->D-ala) (periplasm)
   Two linked disacharide pentapeptide murein units (uncrosslinked, middle of chain) → D-Alanine + Two disacharide linked murein units, pentapeptide crosslinked tetrapeptide (A2pm->D-ala) (middle of chain)  (periplasm)
   Genes: WP_078440050.1 or WP_078440194.1

4. Murein D,D-carboxypeptidase (murein5px4p) (periplasm), EC 3.4.16.4
   H2O + Two disacharide linked murein units, pentapeptide crosslinked tetrapeptide (A2pm->D-ala) (middle of chain) → D-Alanine + Two disacharide linked murein units, tetrapeptide corsslinked tetrapeptide (A2pm->D-ala) (middle of chain)  (periplasm)
   Genes: WP_055736680.1 or WP_055737769.1

5. Murein crosslinking transpeptidase 1B:(A2pm->A2pm) (periplasm)
   Two linked disacharide pentapeptide murein units (uncrosslinked, middle of chain) → D-Alanyl-D-alanine + Two disacharide linked murein units, pentapeptide corsslinked tripeptide (A2pm->A2pm) (middle of chain)  (periplasm)
   Genes: WP_078440050.1 or WP_078440194.1

6. Murein L,D-carboxypeptidase (murein5px3p) (periplasm), EC 3.4.17.13
   H2O + Two disacharide linked murein units, pentapeptide corsslinked tripeptide (A2pm->A2pm) (middle of chain) → D-Alanyl-D-alanine + Two disacharide linked murein units, tripeptide crosslinked tripeptide (A2pm->A2pm) (middle of chain)  (periplasm)

7. Murein D,D-carboxypeptidase (murein5p5p) (periplasm), EC 3.4.16.4
   H2O + Two linked disacharide pentapeptide murein units (uncrosslinked, middle of chain) → D-Alanine + Two linked disacharide pentapeptide and tetrapeptide murein units (uncrosslinked, middle of chain)  (periplasm)
   Genes: WP_055736680.1 or WP_055737769.1

8. Murein D,D-carboxypeptidase (murein5p4p) (periplasm), EC 3.4.16.4
   H2O + Two linked disacharide pentapeptide and tetrapeptide murein units (uncrosslinked, middle of chain) → D-Alanine + Two linked disacharide tetrapeptide murein units (uncrosslinked, middle of chain)  (periplasm)
   Genes: WP_055736680.1 or WP_055737769.1

9. Murein polymerizing transglycosylase 2 (three linked units)
   Undecaprenyl-diphospho-N-acetylmuramoyl-(N-acetylglucosamine)-L-ala-D-glu-meso-2,6-diaminopimeloyl-D-ala-D-ala [cytosol] + Two linked disacharide pentapeptide murein units (uncrosslinked, middle of chain) [periplasm] → H+ [cytosol] + Undecaprenyl diphosphate [cytosol] + Three linked disacharide pentapeptide murein units (uncrosslinked, middle of chain) [periplasm]
   Genes: WP_078440194.1

10. Murein crosslinking transpeptidase 1A:(A2pm->D-ala) (periplasm)
   Three linked disacharide pentapeptide murein units (uncrosslinked, middle of chain) → 2 D-Alanine + Three disacharide linked murein units (pentapeptide crosslinked tetrapeptide (A2pm->D-ala) tetrapeptide corsslinked tetrapeptide (A2pm->D-ala)) (middle of chain)  (periplasm)
   Genes: WP_078440050.1 or WP_078440194.1

11. Murein D,D-carboxypeptidase (murein5px4px4p) (periplasm), EC 3.4.16.4
   H2O + Three disacharide linked murein units (pentapeptide crosslinked tetrapeptide (A2pm->D-ala) tetrapeptide corsslinked tetrapeptide (A2pm->D-ala)) (middle of chain) → D-Alanine + Three disacharide linked murein units (tetrapeptide crosslinked tetrapeptide (A2pm->D-ala) & tetrapeptide corsslinked tetrapeptide (A2pm->D-ala)) (middle of chain)  (periplasm)
   Genes: WP_055736680.1 or WP_055737769.1

Genes: WP_078440050.1, WP_078440194.1, WP_055736680.1, WP_055737769.1, WP_055735456.1, WP_055735823.1